One subsystem of Path2Models BMID000000140213, a genome-scale metabolic model of Brucella pinnipedialis (strain NCTC 12890 / BCCN 94-73 / B2/94): 2 reactions and 5 genes.
The model assigns no subsystems; reactions are grouped by the KEGG pathway of their KEGG reaction, so a group may be only a fragment of its pathway. Arrows are two-way because the pipeline did not curate directions.

reaction | equation | compartment | EC | gene rule | PMID
Protocatechuate:oxygen 3,4-oxidoreductase (decyclizing) | 2 H(+) + 3-carboxy-cis,cis-muconate(3-) ⇌ 3,4-dihydroxybenzoate + dioxygen | intracellular | 1.13.11.3 | BPI_II700 or BPI_II701 or MetaCyc_GJF0_2940_MONOMER or MetaCyc_GJF0_2941_MONOMER | -
salicylate,NADH:oxygen oxidoreductase (1-hydroxylating, decarboxylating) | 2 H(+) + NADH(2-) + salicylate + dioxygen ⇌ CO(2) + catechol + H2O + NAD(+) | intracellular | 1.14.13.1 | MetaCyc_GJF0_780_MONOMER | -

Subsystem: Polycyclic aromatic hydrocarbon degradation